MapMan bin: Photosynthesis > photophosphorylation > chlororespiration > NADH dehydrogenase-like (NDH) complex > lumen subcomplex L > component PnsL5
Species: Glycine max
Database: MapMan bin assignment (PLAZA 5.0)
Identifier: 1.1.8.1.4.5
Parent bin: Photosynthesis > photophosphorylation > chlororespiration > NADH dehydrogenase-like (NDH) complex > lumen subcomplex L

Genes assigned to this bin (2):
- CYP10 (peptidyl-prolyl cis-trans isomerase CYP10)
- CYP23 (peptidyl-prolyl cis-trans isomerase CYP23)
